# C5-Branched dibasic acid metabolism - Leptospira borgpetersenii L550
KEGG pathway lbl00660
Organism: Leptospira borgpetersenii L550 (Prokaryotes > Bacteria > Spirochaetota > Leptospira)
The steps and any description are KEGG's general ones. This genome's genes are matched to them by orthology.
Class: Metabolism > Carbohydrate metabolism

Isoleucine biosynthesis, pyruvate => 2-oxobutanoate (module M00535, complete in this genome)
(1) Pyruvate => (R)-2-Methylmalate. Acetyl-CoA + Pyruvate + H2O <=> (R)-2-Methylmalate + CoA (R07399, EC 2.3.3.21). Catalysed by (R)-citramalate synthase: leuA-3 (LBL_1505).
(2) (R)-2-Methylmalate <=> 2-Methylmaleate. (R)-2-Methylmalate <=> 2-Methylmaleate + H2O (R03896, EC 4.2.1.35). Catalysed by 3-isopropylmalate/(R)-2-methylmalate dehydratase large subunit: leuC (LBL_1371); 3-isopropylmalate/(R)-2-methylmalate dehydratase small subunit: leuD (LBL_1372).
(3) 2-Methylmaleate <=> D-erythro-3-Methylmalate. 2-Methylmaleate + H2O <=> D-erythro-3-Methylmalate (R03898, EC 4.2.1.35). Catalysed by 3-isopropylmalate/(R)-2-methylmalate dehydratase large subunit: leuC; 3-isopropylmalate/(R)-2-methylmalate dehydratase small subunit: leuD.
(4) D-erythro-3-Methylmalate <=> 2-Oxobutanoate. 2-Oxobutanoate + CO2 + NADH + H+ <=> D-erythro-3-Methylmalate + NAD+ (R00994, EC 1.1.1.85). Catalysed by 3-isopropylmalate dehydrogenase: leuB-1 (LBL_1421).

Further reactions
* Pyruvate => (S)-2-Acetolactate. (S)-2-Acetolactate + CO2 <=> 2 Pyruvate (R00226, EC 2.2.1.6). Catalysed by acetolactate synthase I/II/III large subunit: LBL_1133; acetolactate synthase I/III small subunit: ilvH (LBL_1134).
* L-erythro-3-Methylmalyl-CoA <=> 2-Methylfumaryl-CoA. L-erythro-3-Methylmalyl-CoA <=> 2-Methylfumaryl-CoA + H2O (R05076, EC 4.2.1.148). Catalysed by 2-methylfumaryl-CoA hydratase: maoC (LBL_1859).
* Itaconate <=> Itaconyl-CoA. ATP + Itaconate + CoA <=> ADP + Orthophosphate + Itaconyl-CoA (R02404, EC 6.2.1.5). Catalysed by succinyl-CoA synthetase alpha subunit: sucD (LBL_0833); succinyl-CoA synthetase beta subunit: sucC (LBL_0834).

Modules complete in this genome
* Isoleucine biosynthesis, pyruvate => 2-oxobutanoate (M00535)
